26,27-dehydrozymosterol metabolism

Organism: Zea mays CML277
Source: MaizeGDB_E2P2_CML277 E2P2 pathway table (computationally predicted pathway/genome database)

Identifier: PWY-6424
Synonyms: C24-alkyl sterol turnover
Pathway class: Sterol Biosynthesis
Evidence in the reference record: computational

Summary (from the reference record of this pathway):
Phytosterols are ancient molecules in plants; they are part of the cell membrane architectural components. The specific structural feature of phytosterols are the 24-alkyl group in the sterol side chain [PMID 11111078]. This has evolved into more complex forms from single cellular organisms to vascular plants. Fungi, algae and protozoa, synthesize 24β- methyl sterols or ergosterols, plants synthesize 24 α- ethyl sterols like sitosterols. Alkyl steroids have immense variation in the structures in nature and only small fractions of them have been identified [PMID 19818974]. The sterol methylations are catalyzed by (S)-adenosyl-L-methionine: Delta(24)-sterol methyl transferase (SMT). Animal systems do not have these enzymes. Several fungi and plant SMT's have been cloned and extensively characterized [PMID 9208946]. The transformation of olefins into structurally variable C-methylated products by SMT's are complex and under investigations for over 50 years. Although SMT's from lower organisms and plants appear to be distinct their mechanistic behavior and mode of sterol transformation appears to be similar [PMID 12946407]. In this pathway, the SMT isoforms SMT2-1 and SMT2-2 show differential expression in distinct developmental stages, such as flowering and seed development, where SMT2-2 levels during seed development are higher than SMT2-1 and SMT1. This indicates the genes of the SMT's have undergone divergent evolution. The authors of this study hypothesize that the primitive SMT gene to have been bifunctional and catalytically promiscuous [PMID 19818974].

Reactions in order:
1. S-adenosyl-L-methionine + 26,27-dehydrozymosterol => 24-alkyl sterol 1 + S-adenosyl-L-homocysteine (EC 2.1.1.43; RXN-11201)
   enzyme: [histone H3]-lysine(4) N-trimethyltransferase, encoded by Zm00024ab004950, Zm00024ab005710, Zm00024ab015170, Zm00024ab032460, Zm00024ab039210, Zm00024ab039270, Zm00024ab041470, Zm00024ab043230, Zm00024ab044720, Zm00024ab049050, Zm00024ab054950, Zm00024ab070680, Zm00024ab076080, Zm00024ab077570, Zm00024ab084080, Zm00024ab084320, Zm00024ab084810, Zm00024ab097460, Zm00024ab098370, Zm00024ab099230, Zm00024ab100100, Zm00024ab106290, Zm00024ab106760, Zm00024ab121700, Zm00024ab124000, Zm00024ab134990, Zm00024ab140400, Zm00024ab145280, Zm00024ab152580, Zm00024ab160830, Zm00024ab161160, Zm00024ab174680, Zm00024ab178470, Zm00024ab181540, Zm00024ab188040, Zm00024ab191510, Zm00024ab191710, Zm00024ab191960, Zm00024ab193540, Zm00024ab217530, Zm00024ab220230, Zm00024ab231300, Zm00024ab234040, Zm00024ab247780, Zm00024ab256320, Zm00024ab256330, Zm00024ab276530, Zm00024ab285620, Zm00024ab296760, Zm00024ab309000, Zm00024ab312060, Zm00024ab314680, Zm00024ab315760, Zm00024ab326710, Zm00024ab344160, Zm00024ab345930, Zm00024ab351350, Zm00024ab360060, Zm00024ab367320, Zm00024ab370290, Zm00024ab371860, Zm00024ab390710, Zm00024ab401340, Zm00024ab402930, Zm00024ab404310, Zm00024ab415000, Zm00024ab420130, Zm00024ab422460, Zm00024ab423220, Zm00024ab424120, Zm00024ab438050
2. S-adenosyl-L-methionine + 26,27-dehydrozymosterol + methanol + H+ => 24-alkyl sterol 2 + S-adenosyl-L-homocysteine + a methyl group (RXN-11202)
   no enzyme is linked to this step in the database
3. S-adenosyl-L-methionine + 26,27-dehydrozymosterol + methanol + H+ => 26-hydroxy-27-methyl-zymosterol + S-adenosyl-L-homocysteine + a methyl group (RXN-11203)
   no enzyme is linked to this step in the database

Genes (71): Zm00024ab004950, Zm00024ab005710, Zm00024ab015170, Zm00024ab032460, Zm00024ab039210, Zm00024ab039270, Zm00024ab041470, Zm00024ab043230, Zm00024ab044720, Zm00024ab049050, Zm00024ab054950, Zm00024ab070680, Zm00024ab076080, Zm00024ab077570, Zm00024ab084080, Zm00024ab084320, Zm00024ab084810, Zm00024ab097460, Zm00024ab098370, Zm00024ab099230, Zm00024ab100100, Zm00024ab106290, Zm00024ab106760, Zm00024ab121700, Zm00024ab124000, Zm00024ab134990, Zm00024ab140400, Zm00024ab145280, Zm00024ab152580, Zm00024ab160830, Zm00024ab161160, Zm00024ab174680, Zm00024ab178470, Zm00024ab181540, Zm00024ab188040, Zm00024ab191510, Zm00024ab191710, Zm00024ab191960, Zm00024ab193540, Zm00024ab217530, Zm00024ab220230, Zm00024ab231300, Zm00024ab234040, Zm00024ab247780, Zm00024ab256320, Zm00024ab256330, Zm00024ab276530, Zm00024ab285620, Zm00024ab296760, Zm00024ab309000, Zm00024ab312060, Zm00024ab314680, Zm00024ab315760, Zm00024ab326710, Zm00024ab344160, Zm00024ab345930, Zm00024ab351350, Zm00024ab360060, Zm00024ab367320, Zm00024ab370290, Zm00024ab371860, Zm00024ab390710, Zm00024ab401340, Zm00024ab402930, Zm00024ab404310, Zm00024ab415000, Zm00024ab420130, Zm00024ab422460, Zm00024ab423220, Zm00024ab424120, Zm00024ab438050
